GMP biosynthesis in Paenilisteria rustica

Class: Purine metabolism. Proteins placed by automatic annotation (unreviewed entries).

Sub-pathway: GMP from XMP (L-Gln route)
Step 1 of 1: GMP synthase (glutamine-hydrolyzing) (EC 6.3.5.2). Genes: guaA (HPK16_14250, A0A7W1YHA0)
  XMP + L-glutamine + ATP + H2O = GMP + L-glutamate + AMP + diphosphate + 2 H(+) [RHEA:11680]
